1-deoxy-D-xylulose 5-phosphate biosynthesis in Micromonospora acroterricola

Class: Metabolic intermediate biosynthesis. Proteins placed by automatic annotation (unreviewed entries).

Sub-pathway: 1-deoxy-D-xylulose 5-phosphate from D-glyceraldehyde 3-phosphate and pyruvate
Step 1 of 1: 1-deoxy-D-xylulose-5-phosphate synthase (EC 2.2.1.7). Genes: dxs (DKT68_20945, A0A317CYG7)
  D-glyceraldehyde 3-phosphate + pyruvate + H(+) = 1-deoxy-D-xylulose 5-phosphate + CO2 [RHEA:12605]
